One subsystem of AGORA2 Eggerthella lenta W1BHI6, a genome-scale metabolic model of Eggerthella lenta W1BHI6, version 2.01: 7 reactions and 14 genes.

1. 3, 4-Dihydroxyphenylethyleneglycol:NAD+ Oxidoreductase, EC 1.1.1.1
   3,4-Dihydroxymandelaldehyde + H+ + NADH <-> 3,4-Dihydroxyphenylethyleneglycol + NAD+  (cytosol)
   Genes: Eggerthella_lenta_W1BHI6.CDS.2419_CDS or Eggerthella_lenta_W1BHI6.CDS.2419
   Rhea 31150; KEGG R04880; MetaNetX MNXR94833

2. 3-Hydroxy-L-Tyrosine Carboxy-Lyase, EC 4.1.1.28
   L-dopa + H+ -> CO2 + Dopamine  (cytosol)
   Genes: Eggerthella_lenta_W1BHI6.CDS.3045_CDS or Eggerthella_lenta_W1BHI6.CDS.3045
   MetaNetX MNXR94896

3. 5 carboxy 2 oxohept 3 enedioate decarboxylation, EC 4.1.1.68
   5-Carboxy-2-oxohept-3-enedioate + H+ -> 2-Hydroxyhepta-2-4-dienedioate + CO2  (cytosol)
   Genes: Eggerthella_lenta_W1BHI6.CDS.1954_CDS or Eggerthella_lenta_W1BHI6.CDS.1954
   MetaNetX MNXR85217

4. prephenate dehydrogenase, EC 1.3.1.12
   NAD+ + Prephenate -> 3-(4-hydroxyphenyl)pyruvate + CO2 + NADH  (cytosol)
   Genes: Eggerthella_lenta_W1BHI6.CDS.192_CDS or Eggerthella_lenta_W1BHI6.CDS.192
   MetaNetX MNXR4402

5. Tyrosine Transaminase, EC 2.6.1.1, 2.6.1.5, 2.6.1.57, 2.6.1.9
   2-Oxoglutarate + L-tyrosine <-> 3-(4-hydroxyphenyl)pyruvate + L-glutamate  (cytosol)
   Genes: (Eggerthella_lenta_W1BHI6.CDS.2449 or Eggerthella_lenta_W1BHI6.CDS.2947_CDS or Eggerthella_lenta_W1BHI6.CDS.2947 or Eggerthella_lenta_W1BHI6.CDS.2449_CDS) or (Eggerthella_lenta_W1BHI6.CDS.2449 or Eggerthella_lenta_W1BHI6.CDS.2449_CDS) or ((Eggerthella_lenta_W1BHI6.CDS.813_CDS or Eggerthella_lenta_W1BHI6.CDS.813) and unknown gene)
   KEGG R00734; MetaNetX MNXR105000

6. PrephenateNADP+ oxidoreductase(decarboxylating), EC 1.3.1.13
   NADP+ + Prephenate -> 3-(4-hydroxyphenyl)pyruvate + CO2 + NADPH  (cytosol)
   Genes: Eggerthella_lenta_W1BHI6.CDS.192 or Eggerthella_lenta_W1BHI6.CDS.192_CDS
   MetaNetX MNXR4403

7. L-Tyrosine Carboxy-Lyase, EC 4.1.1.25, 4.1.1.28
   H+ + L-tyrosine -> CO2 + Tyramine  (cytosol)
   Genes: Eggerthella_lenta_W1BHI6.CDS.3045 or Eggerthella_lenta_W1BHI6.CDS.3045_CDS
   KEGG R00736; MetaNetX MNXR104990

Subsystem: Tyrosine metabolism